Organism: Pacificibacter marinus. Proteins placed by automatic annotation (unreviewed entries).

Sub-pathway: carbamoyl phosphate from L-arginine
Step 1 of 2: arginine deiminase (EC 3.5.3.6). Genes: arcA (PAM7971_02411, A0A1Y5T0I8)
  L-arginine + H2O = L-citrulline + NH4(+) [RHEA:19597]

Pathway: L-arginine degradation via ADI pathway (amino-acid degradation) in Pacificibacter marinus.
